Coenzyme A biosynthesis in Larkinella humicola

Class: Cofactor biosynthesis. Proteins placed by automatic annotation (unreviewed entries).

Sub-pathway: CoA from (R)-pantothenate
Step 1 of 5: pantothenate kinase (EC 2.7.1.33). Genes: coaX (F0P93_25005, A0A5N1JAU0), coaX (F0P93_13510, A0A5N1JFN4)
  (R)-pantothenate + ATP = (R)-4'-phosphopantothenate + ADP + H(+) [RHEA:16373]
Step 3 of 5: phosphopantothenoylcysteine decarboxylase (EC 4.1.1.36); phosphopantothenate--cysteine ligase (CTP) (EC 6.3.2.5). Genes: coaBC (F0P93_24960, A0A5N1JCR5)
  N-[(R)-4-phosphopantothenoyl]-L-cysteine + H(+) = (R)-4'-phosphopantetheine + CO2 [RHEA:16793]
  (R)-4'-phosphopantothenate + L-cysteine + CTP = N-[(R)-4-phosphopantothenoyl]-L-cysteine + CMP + diphosphate + H(+) [RHEA:19397]
Step 4 of 5: pantetheine-phosphate adenylyltransferase (EC 2.7.7.3). Genes: coaD (F0P93_04040, A0A5N1JM15)
  (R)-4'-phosphopantetheine + ATP + H(+) = 3'-dephospho-CoA + diphosphate [RHEA:19801]
Step 5 of 5: dephospho-CoA kinase (EC 2.7.1.24). Genes: coaE (F0P93_09960, A0A5N1JKN4)
  3'-dephospho-CoA + ATP = ADP + CoA + H(+) [RHEA:18245]
